Organism: Rodentibacter heylii G1, genome GCF_010587025.1 (Gammaproteobacteria); 1 of 9 orthologous groups of one pathway present.

- PncB, Nicotinate phosphoribosyltransferase (COG1488; EC 6.3.4.21): FEE42_RS02135 (WP_164027614.1, 493 aa)
  5-phospho-alpha-D-ribose 1-diphosphate + nicotinate + ATP + H2O = nicotinate beta-D-ribonucleotide + ADP + phosphate + diphosphate
Not found in this genome: NadB (COG0029), NadA (COG0379), NadC (COG0157), NadD (COG1057), NadE (COG0171), NadR (COG1056), PncC (COG1546), NadR3 (COG3172)

Pathway or system: NAD biosynthesis.
